Fatty acid beta-oxidation in Leifsonia naganoensis

Class: Lipid metabolism. Proteins placed by automatic annotation (unreviewed entries).

Member: 3-hydroxyacyl-CoA dehydrogenase (EC 1.1.1.35). Genes: HNR14_003433 (A0A853DR51)
  a (3S)-3-hydroxyacyl-CoA + NAD(+) = a 3-oxoacyl-CoA + NADH + H(+) [RHEA:22432]
